Keratan sulfate biosynthesis in Rhinopithecus bieti
Subsystem of 61621 (GEMsforTrophicLevels), a genome-scale metabolic model of Rhinopithecus bieti. It holds 59 reactions and 20 genes.

1. HMR_7335, EC 2.4.99.6
   CMP-N-acetylneuraminate + l2fn2m2masn -> CMP + H+ + keratan sulfate I biosynthesis, precursor 1  (Golgi apparatus)
   Genes: ST3GAL3 or ST3GAL4

2. HMR_7336
   keratan sulfate I biosynthesis, precursor 1 + UDP-N-acetylglucosamine -> H+ + keratan sulfate I biosynthesis, precursor 2 + UDP  (Golgi apparatus)
   Genes: LOC108520856 or B3GNT2 or B3GNT8 or B3GNT4 or LOC108525218 or B4GAT1 or B3GNT7

3. HMR_7337
   keratan sulfate I biosynthesis, precursor 2 + UDP-galactose -> H+ + keratan sulfate I biosynthesis, precursor 3 + UDP  (Golgi apparatus)
   Genes: B4GALT1 or B4GALT5 or B4GALT3 or B4GALT2

4. HMR_7338
   keratan sulfate I biosynthesis, precursor 3 + UDP-N-acetylglucosamine -> H+ + keratan sulfate I biosynthesis, precursor 4 + UDP  (Golgi apparatus)
   Genes: LOC108520856 or B3GNT2 or B3GNT8 or B3GNT4 or LOC108525218 or B4GAT1 or B3GNT7

5. HMR_7339, EC 2.8.2.-
   keratan sulfate I biosynthesis, precursor 4 + PAPS -> H+ + keratan sulfate I biosynthesis, precursor 5 + PAP  (Golgi apparatus)
   Genes: CHST6 or CHST2

6. HMR_7340
   keratan sulfate I biosynthesis, precursor 5 + UDP-galactose -> H+ + keratan sulfate I biosynthesis, precursor 6 + UDP  (Golgi apparatus)
   Genes: B4GALT1 or B4GALT5 or B4GALT3 or B4GALT2

7. HMR_7341
   keratan sulfate I biosynthesis, precursor 6 + UDP-N-acetylglucosamine -> H+ + keratan sulfate I biosynthesis, precursor 7 + UDP  (Golgi apparatus)
   Genes: LOC108520856 or B3GNT2 or B3GNT8 or B3GNT4 or LOC108525218 or B4GAT1 or B3GNT7

8. HMR_7342, EC 2.8.2.-
   keratan sulfate I biosynthesis, precursor 7 + PAPS -> H+ + keratan sulfate I biosynthesis, precursor 8 + PAP  (Golgi apparatus)
   Genes: CHST6 or CHST2

9. HMR_7343
   keratan sulfate I biosynthesis, precursor 8 + UDP-galactose -> H+ + keratan sulfate I biosynthesis, precursor 9 + UDP  (Golgi apparatus)
   Genes: B4GALT1 or B4GALT5 or B4GALT3 or B4GALT2

10. HMR_7344
   keratan sulfate I biosynthesis, precursor 9 + UDP-N-acetylglucosamine -> H+ + keratan sulfate I biosynthesis, precursor 10 + UDP  (Golgi apparatus)
   Genes: LOC108520856 or B3GNT2 or B3GNT8 or B3GNT4 or LOC108525218 or B4GAT1 or B3GNT7

11. HMR_7345, EC 2.8.2.-
   keratan sulfate I biosynthesis, precursor 10 + PAPS -> H+ + keratan sulfate I biosynthesis, precursor 11 + PAP  (Golgi apparatus)
   Genes: CHST6 or CHST2

12. HMR_7346
   keratan sulfate I biosynthesis, precursor 11 + UDP-galactose -> H+ + keratan sulfate I biosynthesis, precursor 12 + UDP  (Golgi apparatus)
   Genes: B4GALT1 or B4GALT5 or B4GALT3 or B4GALT2

13. HMR_7347
   keratan sulfate I biosynthesis, precursor 12 + UDP-N-acetylglucosamine -> H+ + keratan sulfate I biosynthesis, precursor 13 + UDP  (Golgi apparatus)
   Genes: LOC108520856 or B3GNT2 or B3GNT8 or B3GNT4 or LOC108525218 or B4GAT1 or B3GNT7

14. HMR_7348, EC 2.8.2.-
   keratan sulfate I biosynthesis, precursor 13 + PAPS -> H+ + keratan sulfate I biosynthesis, precursor 14 + PAP  (Golgi apparatus)
   Genes: CHST6 or CHST2

15. HMR_7349
   keratan sulfate I biosynthesis, precursor 14 + UDP-galactose -> H+ + keratan sulfate I biosynthesis, precursor 15 + UDP  (Golgi apparatus)
   Genes: B4GALT1 or B4GALT5 or B4GALT3 or B4GALT2

16. HMR_7350
   keratan sulfate I biosynthesis, precursor 15 + UDP-N-acetylglucosamine -> H+ + keratan sulfate I biosynthesis, precursor 16 + UDP  (Golgi apparatus)
   Genes: LOC108520856 or B3GNT2 or B3GNT8 or B3GNT4 or LOC108525218 or B4GAT1 or B3GNT7

17. HMR_7351, EC 2.8.2.-
   keratan sulfate I biosynthesis, precursor 16 + PAPS -> H+ + keratan sulfate I biosynthesis, precursor 17 + PAP  (Golgi apparatus)
   Genes: CHST6 or CHST2

18. HMR_7352
   keratan sulfate I biosynthesis, precursor 17 + UDP-galactose -> H+ + keratan sulfate I biosynthesis, precursor 18 + UDP  (Golgi apparatus)
   Genes: B4GALT1 or B4GALT5 or B4GALT3 or B4GALT2

19. HMR_7353
   keratan sulfate I biosynthesis, precursor 18 + UDP-N-acetylglucosamine -> H+ + keratan sulfate I biosynthesis, precursor 19 + UDP  (Golgi apparatus)
   Genes: LOC108520856 or B3GNT2 or B3GNT8 or B3GNT4 or LOC108525218 or B4GAT1 or B3GNT7

20. HMR_7354, EC 2.8.2.-
   keratan sulfate I biosynthesis, precursor 19 + PAPS -> H+ + keratan sulfate I biosynthesis, precursor 20 + PAP  (Golgi apparatus)
   Genes: CHST6 or CHST2

21. HMR_7355
   keratan sulfate I biosynthesis, precursor 20 + UDP-galactose -> H+ + keratan sulfate I biosynthesis, precursor 21 + UDP  (Golgi apparatus)
   Genes: B4GALT1 or B4GALT5 or B4GALT3 or B4GALT2

22. HMR_7356
   keratan sulfate I biosynthesis, precursor 21 + UDP-N-acetylglucosamine -> H+ + keratan sulfate I biosynthesis, precursor 22 + UDP  (Golgi apparatus)
   Genes: LOC108520856 or B3GNT2 or B3GNT8 or B3GNT4 or LOC108525218 or B4GAT1 or B3GNT7

23. HMR_7357, EC 2.8.2.-
   keratan sulfate I biosynthesis, precursor 22 + PAPS -> H+ + keratan sulfate I biosynthesis, precursor 23 + PAP  (Golgi apparatus)
   Genes: CHST6 or CHST2

24. HMR_7358
   keratan sulfate I biosynthesis, precursor 23 + UDP-galactose -> H+ + keratan sulfate I biosynthesis, precursor 24 + UDP  (Golgi apparatus)
   Genes: B4GALT1 or B4GALT5 or B4GALT3 or B4GALT2

25. HMR_7359
   keratan sulfate I biosynthesis, precursor 24 + UDP-N-acetylglucosamine -> H+ + keratan sulfate I biosynthesis, precursor 25 + UDP  (Golgi apparatus)
   Genes: LOC108520856 or B3GNT2 or B3GNT8 or B3GNT4 or LOC108525218 or B4GAT1 or B3GNT7

26. HMR_7360, EC 2.8.2.-
   keratan sulfate I biosynthesis, precursor 25 + PAPS -> H+ + keratan sulfate I biosynthesis, precursor 26 + PAP  (Golgi apparatus)
   Genes: CHST6 or CHST2

27. HMR_7361
   keratan sulfate I biosynthesis, precursor 26 + UDP-galactose -> H+ + keratan sulfate I biosynthesis, precursor 27 + UDP  (Golgi apparatus)
   Genes: B4GALT1 or B4GALT5 or B4GALT3 or B4GALT2

28. HMR_7362
   keratan sulfate I biosynthesis, precursor 27 + UDP-N-acetylglucosamine -> H+ + keratan sulfate I biosynthesis, precursor 28 + UDP  (Golgi apparatus)
   Genes: LOC108520856 or B3GNT2 or B3GNT8 or B3GNT4 or LOC108525218 or B4GAT1 or B3GNT7

29. HMR_7363, EC 2.8.2.-
   keratan sulfate I biosynthesis, precursor 28 + PAPS -> H+ + keratan sulfate I biosynthesis, precursor 29 + PAP  (Golgi apparatus)
   Genes: CHST6 or CHST2

30. HMR_7364
   keratan sulfate I biosynthesis, precursor 29 + UDP-galactose -> H+ + keratan sulfate I biosynthesis, precursor 30 + UDP  (Golgi apparatus)
   Genes: B4GALT1 or B4GALT5 or B4GALT3 or B4GALT2

31. HMR_7365
   keratan sulfate I biosynthesis, precursor 30 + UDP-N-acetylglucosamine -> H+ + keratan sulfate I biosynthesis, precursor 31 + UDP  (Golgi apparatus)
   Genes: LOC108520856 or B3GNT2 or B3GNT8 or B3GNT4 or LOC108525218 or B4GAT1 or B3GNT7

32. HMR_7366, EC 2.8.2.-
   keratan sulfate I biosynthesis, precursor 31 + PAPS -> H+ + keratan sulfate I biosynthesis, precursor 32 + PAP  (Golgi apparatus)
   Genes: CHST6 or CHST2

33. HMR_7367
   keratan sulfate I biosynthesis, precursor 32 + UDP-galactose -> H+ + keratan sulfate I biosynthesis, precursor 33 + UDP  (Golgi apparatus)
   Genes: B4GALT1 or B4GALT5 or B4GALT3 or B4GALT2

34. HMR_7368
   keratan sulfate I biosynthesis, precursor 33 + UDP-N-acetylglucosamine -> H+ + keratan sulfate I biosynthesis, precursor 34 + UDP  (Golgi apparatus)
   Genes: LOC108520856 or B3GNT2 or B3GNT8 or B3GNT4 or LOC108525218 or B4GAT1 or B3GNT7

35. HMR_7369, EC 2.8.2.-
   keratan sulfate I biosynthesis, precursor 34 + PAPS -> H+ + keratan sulfate I biosynthesis, precursor 35 + PAP  (Golgi apparatus)
   Genes: CHST6 or CHST2

36. HMR_7370
   keratan sulfate I biosynthesis, precursor 35 + UDP-galactose -> H+ + keratan sulfate I biosynthesis, precursor 36 + UDP  (Golgi apparatus)
   Genes: B4GALT1 or B4GALT5 or B4GALT3 or B4GALT2

37. HMR_7371, EC 2.8.2.17, 2.8.2.21
   keratan sulfate I biosynthesis, precursor 36 + PAPS -> H+ + keratan sulfate I + PAP  (Golgi apparatus)
   Genes: CHST7 or CHST3 or CHST1

38. HMR_7442, EC 2.4.99.4
   CMP-N-acetylneuraminate + core 2 -> CMP + H+ + keratan sulfate II biosynthesis, precursor 1  (Golgi apparatus)
   Genes: ST3GAL2 or ST3GAL1 or ST3GAL4

39. HMR_7443
   keratan sulfate II biosynthesis, precursor 1 + UDP-galactose -> H+ + keratan sulfate II biosynthesis, precursor 2 + UDP  (Golgi apparatus)
   Genes: B4GALT1 or B4GALT5 or B4GALT3 or B4GALT2

40. HMR_7444
   keratan sulfate II biosynthesis, precursor 2 + UDP-N-acetylglucosamine -> H+ + keratan sulfate II biosynthesis, precursor 3 + UDP  (Golgi apparatus)
   Genes: LOC108520856 or B3GNT2 or B3GNT8 or B3GNT4 or LOC108525218 or B4GAT1 or B3GNT7

41. HMR_7445
   keratan sulfate II biosynthesis, precursor 3 + UDP-galactose -> H+ + keratan sulfate II biosynthesis, precursor 4 + UDP  (Golgi apparatus)
   Genes: B4GALT1 or B4GALT5 or B4GALT3 or B4GALT2

42. HMR_7446
   keratan sulfate II biosynthesis, precursor 4 + UDP-N-acetylglucosamine -> H+ + keratan sulfate II biosynthesis, precursor 5 + UDP  (Golgi apparatus)
   Genes: LOC108520856 or B3GNT2 or B3GNT8 or B3GNT4 or LOC108525218 or B4GAT1 or B3GNT7

43. HMR_7447, EC 2.8.2.-
   keratan sulfate II biosynthesis, precursor 5 + PAPS -> H+ + keratan sulfate II biosynthesis, precursor 6 + PAP  (Golgi apparatus)
   Genes: CHST6 or CHST2

44. HMR_7448
   keratan sulfate II biosynthesis, precursor 6 + UDP-galactose -> H+ + keratan sulfate II biosynthesis, precursor 7 + UDP  (Golgi apparatus)
   Genes: B4GALT1 or B4GALT5 or B4GALT3 or B4GALT2

45. HMR_7449
   keratan sulfate II biosynthesis, precursor 7 + UDP-N-acetylglucosamine -> H+ + keratan sulfate II biosynthesis, precursor 8 + UDP  (Golgi apparatus)
   Genes: LOC108520856 or B3GNT2 or B3GNT8 or B3GNT4 or LOC108525218 or B4GAT1 or B3GNT7

46. HMR_7450, EC 2.8.2.-
   keratan sulfate II biosynthesis, precursor 8 + PAPS -> H+ + keratan sulfate II biosynthesis, precursor 9 + PAP  (Golgi apparatus)
   Genes: CHST6 or CHST2

47. HMR_7451
   keratan sulfate II biosynthesis, precursor 9 + UDP-galactose -> H+ + keratan sulfate II biosynthesis, precursor 10 + UDP  (Golgi apparatus)
   Genes: B4GALT1 or B4GALT5 or B4GALT3 or B4GALT2

48. HMR_7452, EC 2.8.2.17, 2.8.2.21
   keratan sulfate II biosynthesis, precursor 10 + PAPS -> H+ + keratan sulfate II (core 2-linked) + PAP  (Golgi apparatus)
   Genes: CHST7 or CHST3 or CHST1

49. HMR_7471
   core 4 + 2 UDP-galactose -> 2 H+ + keratan sulfate II (core 4-linked), biosynthesis, precursor 1 + 2 UDP  (Golgi apparatus)
   Genes: B4GALT1 or B4GALT5 or B4GALT3 or B4GALT2

50. HMR_7472, EC 2.4.99.4
   CMP-N-acetylneuraminate + keratan sulfate II (core 4-linked), biosynthesis, precursor 1 -> CMP + H+ + keratan sulfate II (core 4-linked), biosynthesis, precursor 2  (Golgi apparatus)
   Genes: ST3GAL2 or ST3GAL1 or ST3GAL4

51. HMR_7473
   keratan sulfate II (core 4-linked), biosynthesis, precursor 2 + UDP-N-acetylglucosamine -> H+ + keratan sulfate II (core 4-linked), biosynthesis, precursor 3 + UDP  (Golgi apparatus)
   Genes: LOC108520856 or B3GNT2 or B3GNT8 or B3GNT4 or LOC108525218 or B4GAT1 or B3GNT7

52. HMR_7474
   keratan sulfate II (core 4-linked), biosynthesis, precursor 3 + UDP-galactose -> H+ + keratan sulfate II (core 4-linked), biosynthesis, precursor 4 + UDP  (Golgi apparatus)
   Genes: B4GALT1 or B4GALT5 or B4GALT3 or B4GALT2

53. HMR_7475
   keratan sulfate II (core 4-linked), biosynthesis, precursor 4 + UDP-N-acetylglucosamine -> H+ + keratan sulfate II (core 4-linked), biosynthesis, precursor 5 + UDP  (Golgi apparatus)
   Genes: LOC108520856 or B3GNT2 or B3GNT8 or B3GNT4 or LOC108525218 or B4GAT1 or B3GNT7

54. HMR_7476, EC 2.8.2.-
   keratan sulfate II (core 4-linked), biosynthesis, precursor 5 + PAPS -> H+ + keratan sulfate II (core 4-linked), biosynthesis, precursor 6 + PAP  (Golgi apparatus)
   Genes: CHST6 or CHST2

55. HMR_7477
   keratan sulfate II (core 4-linked), biosynthesis, precursor 6 + UDP-galactose -> H+ + keratan sulfate II (core 4-linked), biosynthesis, precursor 7 + UDP  (Golgi apparatus)
   Genes: B4GALT1 or B4GALT5 or B4GALT3 or B4GALT2

56. HMR_7478
   keratan sulfate II (core 4-linked), biosynthesis, precursor 7 + UDP-N-acetylglucosamine -> H+ + keratan sulfate II (core 4-linked), biosynthesis, precursor 8 + UDP  (Golgi apparatus)
   Genes: LOC108520856 or B3GNT2 or B3GNT8 or B3GNT4 or LOC108525218 or B4GAT1 or B3GNT7

57. HMR_7479, EC 2.8.2.-
   keratan sulfate II (core 4-linked), biosynthesis, precursor 8 + PAPS -> H+ + keratan sulfate II (core 4-linked), biosynthesis, precursor 9 + PAP  (Golgi apparatus)
   Genes: CHST6 or CHST2

58. HMR_7480
   keratan sulfate II (core 4-linked), biosynthesis, precursor 9 + UDP-galactose -> H+ + keratan sulfate II (core 4-linked), biosynthesis, precursor 10 + UDP  (Golgi apparatus)
   Genes: B4GALT1 or B4GALT5 or B4GALT3 or B4GALT2

59. HMR_7481, EC 2.8.2.17, 2.8.2.21
   keratan sulfate II (core 4-linked), biosynthesis, precursor 10 + PAPS -> H+ + keratan sulfate II (core 4-linked) + PAP  (Golgi apparatus)
   Genes: CHST7 or CHST3 or CHST1

Genes: ST3GAL3, ST3GAL4, LOC108520856, B3GNT2, B3GNT8, B3GNT4, LOC108525218, B4GAT1, B3GNT7, B4GALT1, B4GALT5, B4GALT3, B4GALT2, CHST6, CHST2, CHST7, CHST3, CHST1, ST3GAL2, ST3GAL1